Glycolysis in Methylobacterium oryzihabitans

Class: Carbohydrate degradation. Proteins placed by automatic annotation (unreviewed entries).

Sub-pathway: D-glyceraldehyde 3-phosphate and glycerone phosphate from D-glucose
Step 2 of 4: glucose-6-phosphate isomerase (EC 5.3.1.9). Genes: tal (EOE48_22085, A0A437NXP2)
  alpha-D-glucose 6-phosphate = beta-D-fructose 6-phosphate [RHEA:11816]
Step 3 of 4: diphosphate--fructose-6-phosphate 1-phosphotransferase (EC 2.7.1.90). Genes: pfp (EOE48_06240, A0A3S2YVC7)
  beta-D-fructose 6-phosphate + diphosphate = beta-D-fructose 1,6-bisphosphate + phosphate + H(+) [RHEA:13613]
Step 4 of 4: fructose-bisphosphate aldolase (EC 4.1.2.13). Genes: EOE48_15660 (A0A3S2VTC0)
  beta-D-fructose 1,6-bisphosphate = D-glyceraldehyde 3-phosphate + dihydroxyacetone phosphate [RHEA:14729]

Sub-pathway: D-glyceraldehyde 3-phosphate from glycerone phosphate
Step 1 of 1: triose-phosphate isomerase (EC 5.3.1.1). Genes: tpiA (EOE48_00460, A0A437PH16)
  D-glyceraldehyde 3-phosphate = dihydroxyacetone phosphate [RHEA:18585]

Sub-pathway: pyruvate from D-glyceraldehyde 3-phosphate
Step 2 of 5: phosphoglycerate kinase (EC 2.7.2.3). Genes: pgk (EOE48_15665, A0A3S2YQ92)
  (2R)-3-phosphoglycerate + ATP = (2R)-3-phospho-glyceroyl phosphate + ADP [RHEA:14801]
Step 3 of 5: phosphoglycerate mutase (2,3-diphosphoglycerate-dependent) (EC 5.4.2.11); phosphoglycerate mutase (2,3-diphosphoglycerate-independent) (EC 5.4.2.12). Genes: gpmA (EOE48_10505, A0A3S2YTH4)
  (2R)-2-phosphoglycerate = (2R)-3-phosphoglycerate [RHEA:15901]
Step 4 of 5: phosphopyruvate hydratase (EC 4.2.1.11). Genes: eno (EOE48_12715, A0A437P6G8)
  (2R)-2-phosphoglycerate = phosphoenolpyruvate + H2O [RHEA:10164]
Step 5 of 5: pyruvate kinase (EC 2.7.1.40). Genes: pyk (EOE48_22045, A0A3S2XHB4), pyk (EOE48_18390, A0A3S3U525), pyk (EOE48_00645, A0A437PH47)
  pyruvate + ATP = phosphoenolpyruvate + ADP + H(+) [RHEA:18157]
